Ergosterol biosynthesis in Piloderma croceum F 1598

Class: Steroid metabolism. Proteins placed by automatic annotation (unreviewed entries).

Other members. Genes: PILCRDRAFT_58042 (A0A0C3GL11)
